16bestgem Saccharina japonica: Reactions with no subsystem (part 6 of 9)
Organism: Saccharina japonica
1182 reactions and 4276 genes.

- S-adenosyl-L-methionine + thiobenzoate → (S)-methyl thiobenzoate + S-adenosyl-L-homocysteine + H+ in the cytosol. thiol S-methyltransferase, encoded by SJ09773.
- S-adenosyl-L-methionine + thiophenol → thioanisole + S-adenosyl-L-homocysteine in the cytosol. thiol S-methyltransferase, encoded by SJ09773.
- S-adenosyl-L-methionine + furfuryl thiol → furfuryl methyl sulfide + S-adenosyl-L-homocysteine + H+ in the cytosol. thiol S-methyltransferase, encoded by SJ09773.
- a 14α-methylsteroid + 3 dioxygen + 3 a reduced [NADPH-hemoprotein reductase] → a Δ14steroid + formate + 4 H2O + 3 an oxidized [NADPH-hemoprotein reductase] + H+ in the cytosol. RXN-13961, encoded by (SJ05072) or (SJ06840).
- H+ + an adenine in double-stranded RNA + H2O → a hypoxanthine in double-stranded RNA + ammonium in the cytosol. ADAR1, encoded by (SJ11075 and SJ17056 and SJ11072) or (SJ17056) or (SJ11072) or (SJ11075).
- H+ + an adenine37 in tRNAala + H2O ⇌ a hypoxanthine37 in tRNAala + ammonium in the cytosol. ADAR1, encoded by (SJ11075 and SJ17056 and SJ11072) or (SJ14372) or (SJ22224) or (SJ17056) or (SJ11072) or (SJ11075).
- H+ + an adenine34 in tRNA + H2O → a hypoxanthine 34 in tRNAs + ammonium in the cytosol. ADAR1, encoded by SJ04837.
- 4-deoxy-β-D-gluc-4-enuronosyl-2-sulfate-(1,3)-N-acetyl-β-D-galactosamine + H2O → 5-dehydro-4-deoxy-2-O-sulfo-D-glucuronate + N-acetyl-D-galactosamine in the cytosol. RXN-14021, encoded by (SJ13212) or (SJ15657).
- a nucleoside triphosphate + 2 H2O → 2 phosphate + 2 H+ + a nucleoside 5'-monophosphate in the cytosol. nucleoside-triphosphatase, encoded by (SJ00842) or (SJ16444).
- citrate ⇌ D-threo-isocitrate in the cytosol. aconitate hydratase, putative / citrate hydro-lyase/aconitase, putative, encoded by (SJ18471) or (SJ09771).
- (R)-methylmalonate-semialdehyde ⇌ (S)-methylmalonate-semialdehyde in the cytosol. RXN-14056, no gene assigned.
- guanosine 2',3'-cyclic monophosphate + H2O → guanosine 3'-monophosphate + H+ in the cytosol. 2',3'-Cyclic GMP 3'-nucleotidohydrolase, encoded by SJ07747.
- guanosine 3'-monophosphate + H2O → guanosine + phosphate in the cytosol. Guanosine 3'-phosphate phosphohydrolase, encoded by SJ15444.
- glycerophosphoglycerol + H2O → glycerol + sn-glycerol 3-phosphate + H+ in the cytosol. Glycerophosphodiester phosphodiesterase (Glycerophosphoglycerol), encoded by (SJ16458) or (SJ01423) or (SJ16458 and SJ00999) or (SJ00999) or (SJ15125) or (SJ03967).
- uridine 2'3'-cyclic monophosphate + H2O → uridine 3'-monophosphate + H+ in the cytosol. 2',3'-Cyclic UMP 3'-nucleotidohydrolase, encoded by SJ07747.
- uridine 3'-monophosphate + H2O → uridine + phosphate in the cytosol. Uridine 3'-monophosphate phosphohydrolase, encoded by SJ15444.
- GTP + uridine → H+ + UMP + GDP in the cytosol. GTP:uridine 5'-phosphotransferase, encoded by (SJ03021) or (SJ04903) or (SJ02034) or (SJ16689) or (SJ06565) or (SJ15690).
- cytidine 2',3'-cyclic monophosphate + H2O → cytidine-3'-monophosphate + H+ in the cytosol. 2',3'-Cyclic CMP 3'-nucleotidohydrolase, encoded by SJ07747.
- H2O + cytidine-3'-monophosphate → cytidine + phosphate in the cytosol. Cytidine 3'-phosphate phosphohydrolase, encoded by SJ15444.
- cytidine + GTP → H+ + CMP + GDP in the cytosol. uridine kinase, encoded by (SJ03021) or (SJ04903) or (SJ02034) or (SJ16689) or (SJ06565) or (SJ15690).
- adenosine 2',3'-cyclic monophosphate + H2O → H+ + adenosine 3'-monophosphate in the cytosol. 2',3'-Cyclic AMP 3'-nucleotidohydrolase, encoded by SJ07747.
- adenosine 3'-monophosphate + H2O → adenosine + phosphate in the cytosol. 3'-Adenosine monophosphate phosphohydrolase, encoded by SJ15444.
- phosphoenolpyruvate + GDP + H+ → pyruvate + GTP in the cytosol. RXN-14117, encoded by (SJ17585) or (SJ18193) or (SJ13451) or (SJ03153) or (SJ18192) or (SJ18193 and SJ18192) or (SJ15790).
- H+ + 5-fluorocytosine + H2O → 5-fluorouracil + ammonium in the cytosol. RXN-14129, encoded by SJ04837.
- glycerophosphoserine + H2O → H+ + sn-glycerol 3-phosphate + L-serine in the cytosol. Glycerophosphodiester phosphodiesterase (Glycerophosphoserine), encoded by (SJ16458) or (SJ00999) or (SJ03967) or (SJ01423) or (SJ16458 and SJ00999) or (SJ15125).
- L-serine → pyruvate + ammonium in the cytosol. L-serine ammonia-lyase, encoded by (SJ15468) or (SJ17448) or (SJ03429) or (SJ13526) or (SJ08066).
- L-serine + NADP+ → 2-aminoacetaldehyde + NADPH + CO2 in the cytosol. RXN-16003, encoded by SJ06444.
- L-serine + (1S,2R)-1-C-(indol-3-yl)glycerol 3-phosphate → L-tryptophan + H2O + D-glyceraldehyde 3-phosphate in the cytosol. L-Serine hydro-lyase (adding indoleglycerol-phosphate), encoded by (SJ09991) or (SJ21992) or (SJ15468) or (SJ08066).
- 2,5-diamino-6-(5-phospho-D-ribosylamino)pyrimidin-4(3H)-one + NADPH + H+ → 2,5-diamino-6-(5-phospho-D-ribitylamino)pyrimidin-4(3H)-one + NADP+ in the cytosol. 2,5-diamino-6-ribosylamino-4(3H)-pyrimidinone 5'-phosphate reductase (nadph), encoded by SJ02182.
- phosphoenolpyruvate + dADP + H+ → pyruvate + dATP in the cytosol. RXN-14192, encoded by (SJ18193 and SJ18192) or (SJ03153) or (SJ17585) or (SJ13451) or (SJ18192) or (SJ18193) or (SJ15790).
- 5-methylcytosine + H2O + H+ → thymine + ammonium in the cytosol. 5-Methylcytosine aminohydrolase, encoded by SJ04837.
- dTTP + 2 H2O → dTMP + 2 phosphate + 2 H+ in the cytosol. RXN-14200, encoded by SJ00842.
- GTP + 2 H2O → GMP + 2 phosphate + 2 H+ in the cytosol. GTP diphosphohydrolase, encoded by SJ00842.
- phosphoenolpyruvate + dGDP + H+ → pyruvate + dGTP in the cytosol. RXN-14207, encoded by (SJ13451) or (SJ18193 and SJ18192) or (SJ03153) or (SJ17585) or (SJ18192) or (SJ18193) or (SJ15790).
- H2O + dGTP → H+ + triphosphate + 2'-deoxyguanosine in the cytosol. dGTPase, encoded by SJ04566.
- dGTP + 2 H2O → dGMP + 2 phosphate + 2 H+ in the cytosol. RXN-14208, encoded by SJ00842.
- β-nicotinate D-ribonucleotide + H2O → β-D-ribosylnicotinate + phosphate in the cytosol. Nicotinate D-ribonucleotide phosphohydrolase, encoded by (SJ09030) or (SJ18402) or (SJ18895) or (SJ14155 and SJ00363) or (SJ15366) or (SJ16098).
- L-threonine + NAD+ → aminoacetone + CO2 + NADH in the cytosol. RXN-14249, encoded by SJ09862.
- 5-amino-4-imidazolecarboxyamide + 5-phospho-α-D-ribose 1-diphosphate → 5-amino-1-(5-phospho-D-ribosyl)imidazole-4-carboxamide + diphosphate in the cytosol. 5-amino-4-imidazolecarboxamide phosphoribosyltransferase, encoded by SJ15126.
- maltoheptaose + H2O → maltohexaose + D-glucopyranose in the cytosol. alpha-glucosidase, encoded by (SJ09327) or (SJ20354) or (SJ03512) or (SJ03511).
- maltohexaose + H2O → maltopentaose + D-glucopyranose in the cytosol. alpha-glucosidase, encoded by (SJ09327) or (SJ20354) or (SJ03512) or (SJ03511).
- a peptide with an internal Lys-Lys bond + H2O → a peptide with L-lysine-L-lysine at the C-terminal + a peptide in the cytosol. RXN-14341, encoded by (SJ19516) or (SJ17741) or (SJ06074).
- a peptide with an internal L-Lys-L-Arg motif + H2O → a peptide with lysine-arginine at the C-terminal + a peptide in the cytosol. RXN-14342, encoded by (SJ19516) or (SJ17741) or (SJ06074).
- p-nitrophenyl-α-D-glucuronide + H2O → D-glucopyranuronate + 4-nitrophenol + H+ in the cytosol. RXN-14370, encoded by SJ19267.
- preuroporphyrinogen → uroporphyrinogen-I + H2O in the cytosol. rxn02265, no gene assigned.
- uroporphyrinogen-I + 4 H+ → coproporphyrinogen I + 4 CO2 in the cytosol. Uroporphyrinogen I carboxy-lyase, encoded by (SJ09370) or (SJ09367) or (SJ03594) or (SJ02237).
- Cu+ [cytosol] + ATP [cytosol] + H2O [cytosol] → Cu+ [extracellular] + ADP [cytosol] + phosphate [cytosol] + H+ [cytosol]. RXN-14455, encoded by (SJ00612) or (SJ17633) or (SJ14441) or (SJ03995) or (SJ17633 and SJ17631) or (SJ17631) or (SJ05686).
- aldehydo-D-xylose ⇌ D-xylopyranose in the cytosol. RXN-14503, no gene assigned.
- D-xylopyranose + NADP+ ⇌ D-xylono-1,5-lactone + NADPH + H+ in the cytosol. D-xylose:NADP+ 1-oxidoreductase, encoded by (SJ04300) or (SJ12259) or (SJ14637).
- D-Xylf ⇌ D-xylopyranose in the cytosol. RXN-22817, no gene assigned.
- S-adenosyl-L-methionine + adenine2142 in 25S rRNA → N1-methyladenine2142 in 25S rRNA + S-adenosyl-L-homocysteine + H+ in the cytosol. RXN-14549, encoded by SJ10696.
- S-adenosyl-L-methionine + adenine645 in 25S rRNA → H+ + N1-methyladenine645 in 25S rRNA + S-adenosyl-L-homocysteine in the cytosol. RXN-14550, encoded by SJ02843.
- propionamide + H2O → propanoate + ammonium in the cytosol. RXN-14727, encoded by (SJ05330) or (SJ05269) or (SJ11895).
- H2O + acetamide → acetate + ammonium in the cytosol. Acetamide amidohydrolase, encoded by (SJ05330) or (SJ05269) or (SJ11895).
- testosterone + 3 a reduced [NADPH-hemoprotein reductase] + 3 dioxygen → 17β-estradiol + 3 an oxidized [NADPH-hemoprotein reductase] + 4 H2O + formate + H+ in the cytosol. RXN-14744, encoded by SJ03397.
- 17β-estradiol + NAD+ ⇌ estrone + NADH + H+ in the cytosol. Estradiol-17beta:NAD+ 17-oxidoreductase, encoded by (SJ20291) or (SJ21312) or (SJ05275) or (SJ05277) or (SJ21322) or (SJ05276) or (SJ10028).
- androstenedione + 3 a reduced [NADPH-hemoprotein reductase] + 3 dioxygen → 3 an oxidized [NADPH-hemoprotein reductase] + estrone + 4 H2O + formate + H+ in the cytosol. RXN-14746, encoded by SJ03397.
- α-D-ribofuranose ⇌ β-D-ribofuranose in the cytosol. RXN-14904, no gene assigned.
- β-D-ribofuranose ⇌ aldehydo-D-ribose in the cytosol. ribose pyranase, no gene assigned.
- aldehydo-D-ribose ⇌ D-ribopyranose in the cytosol. RXN-14883, no gene assigned.
- ATP + a [protein]-L-threonine → ADP + a [protein] L-threonine phosphate + H+ in the cytosol. RXN-14906, encoded by (SJ08440 and SJ06589 and SJ08441) or (SJ16242) or (SJ11676 and SJ14893) or (SJ14913) or (SJ05670) or (SJ06194) or (SJ08387) or (SJ20481) or (SJ18157) or (SJ15137) or (SJ21808 and SJ21794) or (SJ22152) or (SJ06731 and SJ14500) or (SJ06590) or (SJ06298) or (SJ16354) or (SJ05676) or (SJ10335) or (SJ01933) or (SJ17240) or (SJ01311) or (SJ10329) or (SJ00823) or (SJ18616) or (SJ01350) or (SJ07736) or (SJ22548) or (SJ07873).
- sn-glycerol 1-phosphate + H2O → glycerol + phosphate in the cytosol. glycerol-1-phosphatase, encoded by SJ19426.
- S-adenosyl-L-methionine + a [release factor]-L-glutamine → a [release factor]-N5-methyl-L-glutamine + S-adenosyl-L-homocysteine + H+ in the cytosol. RXN0-1241, encoded by (SJ05435) or (SJ16155) or (SJ20124) or (SJ16446 and SJ16455).
- a D-aminoacyl-[tRNA] + H2O → a D-amino acid + an uncharged tRNA + H+ in the cytosol. D-aminoacyl-tRNA deacylase, encoded by (SJ01789) or (SJ20977).
- S-adenosyl-L-methionine + an N-terminal-(A/S/P)PK-[protein] → S-adenosyl-L-homocysteine + an N-terminal-N-methyl-(A/S/P)PK-[protein] + H+ in the cytosol. RXN-15120, encoded by SJ17434.
- 2'-deoxyadenosine + 2 hydroxyl radical → 2-oxo-2'-deoxyadenosine + H2O in the cytosol. RXN-15140, no gene assigned.
- S-adenosyl-L-methionine + 2,7-dihydroxy-5-methyl-1-naphthoate → S-adenosyl-L-homocysteine + 2-hydroxy-7-methoxy-5-methyl-1-naphthoate + H+ in the cytosol. RXN-15306, encoded by (SJ05976) or (SJ21764).
- α-D-glucose 6-phosphate + H2O → α-D-glucopyranose + phosphate in the cytosol. alpha-D-Glucose 6-phosphate phosphohydrolase, encoded by SJ04803.
- a long-linear α-D-glucan + α-D-glucopyranose ⇌ 2 a short 1,4-α-D-glucan in the cytosol. (1->4)-alpha-D-glucan:(1->4)-alpha-D-glucan 4-alpha-D-glycosyltransferase, encoded by SJ01507.
- an [E1 ubiquitin-activating enzyme]-S-ubiquitinyl-L-cysteine + an N-terminal amino acyl-[protein] → an N-terminal-monoubiquitinyl-[protein] + an [E1 ubiquitin-activating enzyme]-L-cysteine + H+ in the cytosol. RXN-15565, encoded by (SJ12320) or (SJ20124).
- pseudouridine 5'-phosphate + H2O → pseudouridine + phosphate in the cytosol. RXN-15703, encoded by (SJ19731) or (SJ19426).
- S-adenosyl-L-methionine + a guanine1575 in 18S tRNA → S-adenosyl-L-homocysteine + an N7-methylguanine1575 in 18S rRNA in the cytosol. RXN-15842, encoded by (SJ04958) or (SJ01606) or (SJ19309).
- S-adenosyl-L-methionine + a cytosine2870 in 25S rRNA → S-adenosyl-L-homocysteine + a 5-methylcytosine2870 in 25S rRNA + H+ in the cytosol. RXN-15843, encoded by (SJ20730) or (SJ17907 and SJ08694) or (SJ17907) or (SJ08694) or (SJ00560 and SJ09423) or (SJ08550) or (SJ07217) or (SJ03706) or (SJ14998).
- S-adenosyl-L-methionine + a cytosine2278 in 25S rRNA → S-adenosyl-L-homocysteine + a 5-methylcytosine2278 in 25S rRNA + H+ in the cytosol. RXN-15844, encoded by SJ20249.
- S-adenosyl-L-methionine + a uracil2634 in 25S rRNA → S-adenosyl-L-homocysteine + an N3-methyluracil2634 in 25S rRNA + H+ in the cytosol. 16S rRNA (uracil1498-N3)-methyltransferase, encoded by (SJ18320) or (SJ20825) or (SJ22659) or (SJ12195) or (SJ04951).
- L-allo-threonine + NADP+ → aminoacetone + CO2 + NADPH in the cytosol. RXN-16001, encoded by SJ06444.
- UDP-α-D-galactose + 1-oleoyl-2-palmitoyl-sn-glycerol ⇌ 1-18:1-2-16:0-monogalactosyldiacylglycerol + UDP + H+ in the cytosol. RXN-16027, encoded by (SJ14527) or (SJ11730) or (SJ02446) or (SJ00610) or (SJ01255 and SJ02446) or (SJ01255).
- a 2-acylglycerol → a 1-monoglyceride in the cytosol. RXN-1603, no gene assigned.
- 1-stearoyl-2-palmitoyl-sn-glycerol 3-phosphate + H2O ⇌ 1-stearoyl-2-palmitoyl-sn-glycerol + phosphate in the cytosol. RXN-16030, encoded by (SJ21676) or (SJ13718) or (SJ07985 and SJ07984) or (SJ13957 and SJ21389) or (SJ07066).
- a [glycerolipid]-palmitate + dioxygen + 2 a reduced ferredoxin [iron-sulfur] cluster + 2 H+ → a [glycerolipid]-(3E)-hexadec-3-enoate + 2 H2O + 2 an oxidized ferredoxin [iron-sulfur] cluster in the cytosol. RXN-16053, encoded by SJ00318.
- a 1-lysophosphatidylcholine + H2O → a carboxylate + sn-glycero-3-phosphocholine + H+ in the cytosol. 2-lysophosphatidylcholine acylhydrolase, encoded by (SJ19560) or (SJ05814) or (SJ12478) or (SJ03125 and SJ03124).
- a [sulfatase]-L-cysteine + dioxygen + 2 a thiol → a [sulfatase]-3-oxo-L-alanine + hydrogen sulfide + H2O + a disulfide in the cytosol. RXN-16226, encoded by (SJ21380) or (SJ14534).
- a 1-phosphatidyl-1D-myo-inositol + H2O → a 1,2-diacyl-sn-glycerol + 1D-myo-inositol 1-monophosphate + H+ in the cytosol. RXN-16261, encoded by (SJ02309) or (SJ16245) or (SJ12935) or (SJ20221 and SJ16245 and SJ16244) or (SJ20221 and SJ16244).
- 3-({[(2R,3R)-3-carbamoyloxiran-2-yl]carbonyl}amino)-L-alanine + L-valine + ATP ⇌ dapdiamide E + ADP + phosphate + H+ in the cytosol. RXN-16294, encoded by (SJ11003) or (SJ05967).
- 2 syringaldazine + dioxygen → 2 tetramethoxy azobismethylene quinine + 2 H2O in the cytosol. hydroquinone:oxygen oxidoreductase, encoded by SJ20486.
- ATP + a [mitogen-activated protein kinase]-L-tyrosine ⇌ a [mitogen-activated protein kinase] L-tyrosine phosphate + ADP + H+ in the cytosol. RXN-16317, encoded by (SJ08332) or (SJ15982) or (SJ14523) or (SJ20945) or (SJ16021) or (SJ16630) or (SJ02374) or (SJ16357) or (SJ05934) or (SJ08650) or (SJ22422) or (SJ19607) or (SJ06637) or (SJ03592) or (SJ19608).
- 3-aci-nitropropanoate + dioxygen → 3-oxopropanoate + nitrite + Unspecified__45__Degradation__45__Products_c in the cytosol. RXN-16322, encoded by SJ01387.
- 3-oxopropanoate + coenzyme A + NADP+ ⇌ acetyl-CoA + CO2 + NADPH in the cytosol. Malonate-semialdehyde dehydrogenase (acetylating), encoded by (SJ00780) or (SJ17249).
- N-acetylneuraminate + acetyl-CoA → N-acetyl-7-O-acetylneuraminate + coenzyme A in the cytosol. Acetyl-CoA:N-acetylneuraminate 7-O-acetyltransferase, encoded by (SJ12110 and SJ18772) or (SJ06016) or (SJ13296) or (SJ12110 and SJ18772 and SJ12111) or (SJ18772) or (SJ12111).
- acetyl-CoA + a 1-alkyl-2-lyso-sn-glycero-3-phosphocholine → coenzyme A + a 2-acetyl-1-alkyl-sn-glycero-3-phosphocholine in the cytosol. 1-alkyl-2-lyso-sn-glycero-3-phosphocholine acetyltransferase, encoded by (SJ04066 and SJ04064 and SJ04063) or (SJ22477).
- H2O + a 2-acetyl-1-alkyl-sn-glycero-3-phosphocholine → acetate + a 1-alkyl-2-lyso-sn-glycero-3-phosphocholine + H+ in the cytosol. 1-alkyl-2-acetyl-sn-glycero-3-phosphocholine acetohydrolase, encoded by (SJ10676) or (SJ11691) or (SJ09511) or (SJ10734).
- α-D-glucosaminide-[heparan sulfate] + acetyl-CoA ⇌ N-acetyl-α-D-glucosaminide-[heparan sulfate] + coenzyme A in the cytosol. acetyl-CoA:alpha-glucosaminide N-acetyltransferase, encoded by SJ22233.
- H2O + acetyl-CoA → H+ + acetate + coenzyme A in the cytosol. Acetyl-CoA hydrolase, encoded by SJ06950.
- kanamycin B + acetyl-CoA → H+ + N6'-acetylkanamycin-B + coenzyme A in the cytosol. Acetyl-CoA:kanamycin-B N6'-acetyltransferase, encoded by SJ10095.
- acetyl-CoA + L-carnitine ⇌ O-acetyl-L-carnitine + coenzyme A in the cytosol. Acetyl-CoA:carnitine O-acetyltransferase, encoded by SJ08609.
- acetyl-CoA + dihydrolipoamide → coenzyme A + S-acetyldihydrolipoamide in the cytosol. acetyl-CoA:enzyme N6-(dihydrolipoyl)lysine S-acetyltransferase, encoded by (SJ00969) or (SJ10792) or (SJ10087) or (SJ11016) or (SJ00971) or (SJ01042 and SJ10725) or (SJ19123) or (SJ14391 and SJ14388) or (SJ00970) or (SJ19201) or (SJ17268) or (SJ13527) or (SJ10725).
- gentamicin C1a + acetyl-CoA ⇌ H+ + N2'-acetylgentamicin C1A + coenzyme A in the cytosol. Acetyl-CoA:gentamicin-C1a N2'-acetyltransferase, encoded by SJ06464 and SJ06462 and SJ06463.
- acetyl-CoA + a [histone]-L-lysine → a [histone]-N6-acetyl-L-lysine + coenzyme A + H+ in the cytosol. histone acetyltransferase, encoded by (SJ04279) or (SJ04648) or (SJ21017) or (SJ13808) or (SJ14159) or (SJ00221) or (SJ19232 and SJ19231 and SJ19230) or (SJ14087) or (SJ20326 and SJ20327) or (SJ04280) or (SJ12509) or (SJ06332) or (SJ05826) or (SJ11568) or (SJ10253) or (SJ04278) or (SJ19230) or (SJ20008) or (SJ19231) or (SJ01790 and SJ01791) or (SJ09580) or (SJ04279 and SJ04280) or (SJ20037) or (SJ20327) or (SJ03425 and SJ10253 and SJ03426 and SJ10252) or (SJ19232) or (SJ18033) or (SJ02444) or (SJ14249) or (SJ02537) or (SJ01504) or (SJ02536) or (SJ22454) or (SJ04994) or (SJ15865) or (SJ10979) or (SJ19710) or (SJ19409) or (SJ02718) or (SJ01363).
- a [histone]-N6-acetyl-L-lysine + H2O → a [histone]-L-lysine + acetate in the cytosol. HDAC, encoded by (SJ03651 and SJ03652) or (SJ19731) or (SJ20571) or (SJ01926) or (SJ10893) or (SJ00955) or (SJ12107) or (SJ11882) or (SJ15544) or (SJ14283) or (SJ18535) or (SJ02774) or (SJ03585) or (SJ04591) or (SJ04102) or (SJ09692) or (SJ01881) or (SJ06567 and SJ06568) or (SJ19218) or (SJ14812 and SJ14811) or (SJ22261 and SJ22260 and SJ22263 and SJ22262) or (SJ05294 and SJ05293) or (SJ04068) or (SJ11882 and SJ04591) or (SJ15906) or (SJ20903).
- acetyl-CoA + an N-terminal-L-seryl-[histone H2A] → an N-terminal Nα-acetyl-L-seryl-[histone H2A] + coenzyme A + H+ in the cytosol. RXN-17865, encoded by SJ04648.
- acetyl-CoA + an N-terminal-L-seryl-[histone H4] → an N-terminal Nα-acetyl-L-seryl-[histone H4] + coenzyme A + H+ in the cytosol. RXN-17866, encoded by SJ04648.
- acetyl-CoA + an N-terminal L-methionyl-L-lysyl-[protein] → an N-terminal Nα-acetyl-L-methionyl-L-lysyl-[protein] + coenzyme A + H+ in the cytosol. RXN-17867, encoded by SJ06389.
- acetyl-CoA + an N-terminal-L-methionyl-L-valyl-[protein] → an N-terminal Nα-acetyl-L-methionyl-L-valyl-[protein] + coenzyme A + H+ in the cytosol. RXN-17868, encoded by SJ06389.
- acetyl-CoA + an N-terminal-L-methionyl-L-alanyl-[protein] → an N-terminal-Nα-acetyl-L-methionyl-L-alanyl-[protein] + coenzyme A + H+ in the cytosol. RXN-17869, encoded by SJ06389.
- acetyl-CoA + an N-terminal-L-methionyl-L-seryl-[protein] → an N-terminal Nα-acetyl-L-methionyl-L-seryl-[protein] + coenzyme A + H+ in the cytosol. RXN-17870, encoded by SJ06389.
- acetyl-CoA + an N-terminal-L-methionyl-L-threonyl-[protein] → an N-terminal Nα-acetyl-L-methionyl-L-threonyl-[protein] + coenzyme A + H+ in the cytosol. RXN-17871, encoded by SJ06389.
- acetyl-CoA + an N-terminal L-methionyl-[transmembrane protein] → an N-terminal Nα-acetyl-L-methionyl-[transmembrane protein] + coenzyme A + H+ in the cytosol. RXN-17872, encoded by (SJ01041) or (SJ14087) or (SJ03624).
- felinine + acetyl-CoA → N-acetylfelinine + coenzyme A + H+ in the cytosol. RXN-19733, encoded by SJ13616.
- N-acetylneuraminate + acetyl-CoA → N-acetyl-9-O-acetylneuraminate + coenzyme A in the cytosol. Acetyl-CoA:N-acetylneuraminate 9-O-acetyltransferase, encoded by (SJ06016) or (SJ12110 and SJ18772) or (SJ13296) or (SJ18772) or (SJ12111) or (SJ12110 and SJ18772 and SJ12111).
- biocytin + H2O → biotin + L-lysine in the cytosol. RXN-16474, encoded by SJ20571.
- L-lysine + acetyl phosphate → phosphate + H+ + N6-acetyl-L-lysine in the cytosol. lysine N-acetyltransferase activity, acting on acetyl phosphate as donor, encoded by (SJ15041) or (SJ01790 and SJ01791) or (SJ10043) or (SJ05826) or (SJ19710).
- a cytidine34 in tRNAIle2 + L-lysine + ATP → a lysidine34 in tRNAIle2 + AMP + diphosphate + 2 H+ in the cytosol. L-lysine:[tRNAIle2]-cytidine34 ligase (AMP-forming), encoded by (SJ22220 and SJ20061) or (SJ22053).
- palmitoleoyl-CoA + a [Wnt protein]-L-serine → a [Wnt protein]-O-palmitoleoyl-L-serine + coenzyme A in the cytosol. RXN-16481, encoded by SJ00058.
- 4-deoxy-β-D-gluc-4-enuronosyl-(1,3)-N-acetyl--D-glucosamine 6-sulfate + H2O ⇌ 4-deoxy-L-threo-hex-4-enopyranuronate + N-acetyl-D-glucosamine 6-sulfate in the cytosol. RXN-16512, encoded by (SJ13212) or (SJ15657).
- an apo-[LYS2 L-2-aminoadipyl-carrier-protein] + coenzyme A → adenosine 3',5'-bisphosphate + a holo-[LYS2 L-2-aminoadipyl-carrier-protein] + H+ in the cytosol. holo-[acyl-carrier-protein] synthase, encoded by (SJ19702) or (SJ00669).
- dolichyl diphosphooligosaccharide + a [protein]-L-asparagine ⇌ a dolichyl diphosphate + a [protein]-L-asparagine-[oligosaccharide] + H+ in the cytosol. 2.4.1.119-RXN, encoded by (SJ02896) or (SJ04904) or (SJ12004) or (SJ02055) or (SJ19274) or (SJ19404) or (SJ18586) or (SJ05163) or (SJ06476) or (SJ12333) or (SJ05165) or (SJ08534) or (SJ20865).
- a dolichyl diphosphate + H2O ⇌ a dolichyl phosphate + H+ + phosphate in the cytosol. DOLICHYLDIPHOSPHATASE-RXN, encoded by SJ07066.
- NADPH → 1,2-dihydro-β-NADP in the cytosol. RXN-16765, no gene assigned.
- UDP-α-D-glucose + ergosterol → H+ + ergosterol 3-O-β-D-glucoside + UDP in the cytosol. RXN-16975, encoded by SJ11713.
- 4 3-hydroxy-4-methylanthranilate + 3 dioxygen ⇌ 2 actinocin + 6 H2O in the cytosol. RXN-17077, encoded by SJ09941.
- ATP + a [lipoyl-carrier protein]-L-lysine + (R)-lipoate → a [lipoyl-carrier protein]-N6-[(R)-lipoyl]-L-lysine + AMP + diphosphate + H+ in the cytosol. lipoate-protein ligase, encoded by (SJ07132 and SJ19949) or (SJ08650 and SJ19454 and SJ08268 and SJ08269 and SJ13174 and SJ13176 and SJ08396 and SJ19455 and SJ10941 and SJ19453 and SJ01591 and SJ08753) or (SJ06657) or (SJ19455) or (SJ08753) or (SJ08268) or (SJ19453) or (SJ00134) or (SJ19454) or (SJ08396 and SJ08650 and SJ01591) or (SJ13174) or (SJ08268 and SJ13176 and SJ19454 and SJ08269) or (SJ10853) or (SJ03663) or (SJ04393) or (SJ11692).
- L-phenylalanine + dioxygen + H2O → 3-phenyl-2-oxopropanoate + ammonia + hydrogen peroxide + H+ in the cytosol. L-amino-acid oxidase, encoded by (SJ19480) or (SJ00445).
- 3-phenyl-2-oxopropanoate ⇌ enol-phenylpyruvate in the cytosol. Phenylpyruvate keto-enol-isomerase, no gene assigned.
- a [protein]-Nπ-phospho-L-histidine + H2O → a [protein]-L-histidine + phosphate in the cytosol. RXN-17131, encoded by SJ06007.
- S-adenosyl-L-methionine + a [protein]-L-histidine → S-adenosyl-L-homocysteine + a [protein] Nτ-methyl-histidine + H+ in the cytosol. S-adenosyl methionine:protein-histidine N-methyltransferase, encoded by SJ04853.
- ATP + a [protein]-L-histidine → ADP + H+ + a [protein]-N-phospho-L-histidine in the cytosol. protein histidine kinase, encoded by (SJ17333 and SJ17335 and SJ05108 and SJ17337) or (SJ09717) or (SJ20355) or (SJ06042) or (SJ20634) or (SJ22385) or (SJ19565) or (SJ17494) or (SJ12462) or (SJ00228) or (SJ15662) or (SJ17704) or (SJ17553) or (SJ02814).
- a [protein]-N-phospho-L-histidine + H2O → a [protein]-L-histidine + phosphate in the cytosol. RXN-17133, encoded by SJ06007.
- a [protein]-Nτ-phospho-L-histidine + H2O → a [protein]-L-histidine + phosphate in the cytosol. RXN-17132, encoded by SJ06007.
- 3'-phosphoadenylyl-sulfate + a 1-O-alkyl-2-O-acyl-3-O-β-D-galactosyl-sn-glycerol → adenosine 3',5'-bisphosphate + a seminolipid + H+ in the cytosol. galactosylceramide sulfotransferase, encoded by (SJ05785) or (SJ05173) or (SJ13394) or (SJ21441) or (SJ18184) or (SJ07696 and SJ11525 and SJ13394 and SJ14141 and SJ05173 and SJ13393 and SJ09270 and SJ20074 and SJ13400) or (SJ07696 and SJ11525) or (SJ09270 and SJ14141 and SJ13400 and SJ13393) or (SJ20074 and SJ07696 and SJ11525) or (SJ21441 and SJ18184) or (SJ13400) or (SJ09270 and SJ14141 and SJ13393) or (SJ11352).
- geranylgeranyl bacteriochlorophyllide a + 3 NADPH + 3 H+ → bacteriochlorophyll a + 3 NADP+ in the cytosol. RXN-17426, encoded by SJ15264.
- geranylgeranyl bacteriopheophytin + 3 NADPH + 3 H+ → bacteriopheophytin a + 3 NADP+ in the cytosol. RXN-17427, encoded by SJ15264.
- geranylgeranyl chlorophyll a + 3 NADPH + 3 H+ → chlorophyll a + 3 NADP+ in the cytosol. RXN-17428, encoded by SJ15264.
- geranylgeranyl bacteriochlorophyllide b + 3 NADPH + 3 H+ → bacteriochlorophyll b + 3 NADP+ in the cytosol. RXN-17483, encoded by SJ15264.
- glyoxal + dioxygen + H2O → glyoxylate + hydrogen peroxide + H+ in the cytosol. RXN-17511, encoded by (SJ03565) or (SJ13442) or (SJ21084) or (SJ01616) or (SJ13443 and SJ13442) or (SJ22339) or (SJ19760) or (SJ13440) or (SJ09286) or (SJ09227 and SJ22546) or (SJ22416 and SJ07384 and SJ10526) or (SJ04565) or (SJ09408 and SJ09409 and SJ09412 and SJ09402) or (SJ22270) or (SJ01665) or (SJ20417 and SJ18048) or (SJ13443) or (SJ05124) or (SJ19920) or (SJ02258) or (SJ03482) or (SJ01575).
- a protein that ends with a CaaX sequence + (2E,6E)-farnesyl diphosphate → a farnesylated protein that ends with a CaaX sequence + diphosphate in the cytosol. RXN-17573, encoded by (SJ17982) or (SJ09231) or (SJ06255).
- a farnesylated protein that ends with a CaaX sequence + H2O → a [protein] C-terminal S-farnesyl-L-cysteine + a tripeptide in the cytosol. Ste24 endopeptidase, encoded by (SJ18429) or (SJ12408).
- S-adenosyl-L-methionine + a [protein] C-terminal S-farnesyl-L-cysteine → a [protein] C-terminal S-farnesyl-L-cysteine methyl ester + S-adenosyl-L-homocysteine in the cytosol. 2.1.1.100-RXN, encoded by (SJ17565) or (SJ02372).
- a [protein] C-terminal S-farnesyl-L-cysteine methyl ester + H2O → a [protein] C-terminal S-farnesyl-L-cysteine + H+ + methanol in the cytosol. prenylcysteine methylesterase, encoded by (SJ22183) or (SJ19121).
- 2-hydroxy-2-methylpropanenitrile + 2 H2O ⇌ 2-hydroxy-2-methylpropanoate + ammonium in the cytosol. RXN-17607, encoded by (SJ14362) or (SJ02846).
- 2-hydroxyisobutyramide + H2O → ammonium + 2-hydroxy-2-methylpropanoate in the cytosol. RXN-17608, encoded by (SJ05330) or (SJ05269) or (SJ11895).
- hydroxyacetone + dioxygen + a reduced [NADPH-hemoprotein reductase] → methylglyoxal + 2 H2O + an oxidized [NADPH-hemoprotein reductase] in the cytosol. RXN-17627, encoded by (SJ03397) or (SJ05370) or (SJ17016) or (SJ05110 and SJ20926 and SJ03285 and SJ05390 and SJ01682) or (SJ17015) or (SJ17014) or (SJ17014 and SJ17015).
- methylglyoxal + H2O → (R)-lactate + H+ in the cytosol. glyoxalase III, encoded by (SJ00229) or (SJ01144) or (SJ18452) or (SJ00067).
- methylglyoxal + dioxygen + H2O → pyruvate + hydrogen peroxide + H+ in the cytosol. RXN-17510, encoded by (SJ13443 and SJ13442) or (SJ19760) or (SJ22339) or (SJ13440) or (SJ03565) or (SJ13442) or (SJ21084) or (SJ09286) or (SJ09227 and SJ22546) or (SJ04565) or (SJ09408 and SJ09409 and SJ09412 and SJ09402) or (SJ22270) or (SJ22416 and SJ07384 and SJ10526) or (SJ01665) or (SJ20417 and SJ18048) or (SJ13443) or (SJ05124) or (SJ19920) or (SJ01616) or (SJ02258) or (SJ03482) or (SJ01575).
- methylglyoxal + a [protein]-L-arginine → an Nω-(1-hydroxy-2-oxopropyl)-[protein]-L-arginine in the cytosol. RXN-17629, no gene assigned.
- H2O + an Nω-(1-hydroxy-2-oxopropyl)-[protein]-L-arginine → a [protein]-L-arginine + (R)-lactate + H+ in the cytosol. RXN-17630, encoded by (SJ01739) or (SJ00229) or (SJ18915 and SJ18916).
- a [protein]-L-arginine + NAD+ → a protein-Nω-(ADP-D-ribosyl)-L-arginine + nicotinamide + H+ in the cytosol. ADP-ribosyltransferase, encoded by SJ01926.
- an ADP-D-ribosyl acceptor + NAD+ ⇌ an ADP-D-ribosyl acceptor + nicotinamide + H+ in the cytosol. NAD+:poly(adenosine diphosphate D-ribose)ADP-D-ribosyltransferase, encoded by (SJ22404) or (SJ01180) or (SJ10040) or (SJ20571) or (SJ14047) or (SJ17846) or (SJ13521) or (SJ12212) or (SJ01926) or (SJ05422) or (SJ11014) or (SJ11015 and SJ11014) or (SJ00694) or (SJ15449) or (SJ11470) or (SJ12477) or (SJ03967) or (SJ19643) or (SJ21479) or (SJ15979) or (SJ15997).
- S-adenosyl-L-methionine + nicotinamide → S-adenosyl-L-homocysteine + 1-methylnicotinamide in the cytosol. S-Adenosyl-L-methionine:nicotinamide N-methyltransferase, encoded by (SJ12110 and SJ18772 and SJ12111) or (SJ12110 and SJ18772) or (SJ13296) or (SJ18772) or (SJ12111) or (SJ04232) or (SJ10540) or (SJ04853) or (SJ19653 and SJ15060) or (SJ16411) or (SJ06068) or (SJ16052) or (SJ06614) or (SJ19300) or (SJ10553).
- 2 S-adenosyl-L-methionine + a [protein]-L-arginine → 2 S-adenosyl-L-homocysteine + a [protein]-Nω,N'ω-dimethyl-L-arginine + 2 H+ in the cytosol. RXN-17120, encoded by (SJ02158) or (SJ16976) or (SJ16975) or (SJ18917) or (SJ07066) or (SJ15815).
- 2 S-adenosyl-L-methionine + a [protein]-L-arginine → 2 H+ + 2 S-adenosyl-L-homocysteine + a [protein]-Nω,Nω-dimethyl-L-arginine in the cytosol. RXN-17121, encoded by (SJ14634) or (SJ15614) or (SJ16975) or (SJ17520) or (SJ16170 and SJ16169) or (SJ16649 and SJ04694) or (SJ16976) or (SJ21764) or (SJ16170) or (SJ19923) or (SJ05976) or (SJ16649 and SJ04694 and SJ15614) or (SJ07066) or (SJ18917).
- an Nω-(1-hydroxy-2-oxopropyl)-[protein]-L-arginine → a [protein]-L-lysine-N-2-(4,5-dihydro-4-methyl-1H-imidazol-4,5-diol) + H+ in the cytosol. RXN-17635, no gene assigned.
- a [protein]-L-lysine-N-2-(4,5-dihydro-4-methyl-1H-imidazol-4,5-diol) → a [protein]-L-lysine-N-2-(4,5-dihydro-4-methyl-1H-imidazol-5-one) + H2O in the cytosol. RXN-17636, no gene assigned.
- methylglyoxal + a [protein]-L-lysine → an N6-(1-hydroxy-2-oxopropyl)-[protein]-L-lysine + H+ in the cytosol. RXN-17631, no gene assigned.
- an N6-(1-hydroxy-2-oxopropyl)-[protein]-L-lysine + H2O → a [protein]-L-lysine + (R)-lactate in the cytosol. RXN-17632, encoded by (SJ18915 and SJ18916) or (SJ00229) or (SJ01739).
- a [protein]-L-glutamine + a [protein]-L-lysine → a protein with an N6-(γ-glutamyl)-L-lysine crosslink + ammonium in the cytosol. 2.3.2.13-RXN, encoded by (SJ16659) or (SJ11124) or (SJ08265).
- an [E2 ubiquitin-conjugating enzyme]-S-ubiquitinyl-L-cysteine + a [protein]-L-lysine → an [E2 ubiquitin-conjugating enzyme]-L-cysteine + a [protein]-N6-monoubiquitinyl-L-lysine + H+ in the cytosol. RXN-19355, encoded by (SJ00294) or (SJ16295) or (SJ09530) or (SJ08981) or (SJ14877 and SJ14869 and SJ09137 and SJ14872 and SJ14873) or (SJ19309) or (SJ08236) or (SJ07684) or (SJ04560) or (SJ12871) or (SJ11490 and SJ11492 and SJ11491) or (SJ20283) or (SJ00294 and SJ16378 and SJ08236) or (SJ05581 and SJ11183) or (SJ00294 and SJ08236) or (SJ15091 and SJ01650 and SJ15095 and SJ15093).
- a [protein]-N6-monoubiquitinyl-L-lysine + H2O → a [protein]-L-lysine + a [ubiquitin] C-terminal glycine in the cytosol. isopeptidase, encoded by (SJ02538) or (SJ13311 and SJ18904 and SJ07648) or (SJ14921 and SJ14922) or (SJ18575) or (SJ09819) or (SJ12489) or (SJ19553) or (SJ06402) or (SJ07443) or (SJ12242) or (SJ17625) or (SJ06912) or (SJ02832) or (SJ05236) or (SJ08983) or (SJ06434) or (SJ04492) or (SJ21244 and SJ21243) or (SJ04883) or (SJ00861 and SJ07092 and SJ07093) or (SJ20286) or (SJ00861) or (SJ20677) or (SJ06549 and SJ06548) or (SJ22404) or (SJ10793) or (SJ08991) or (SJ12830) or (SJ07630 and SJ16762) or (SJ20573) or (SJ06125 and SJ05236) or (SJ00812) or (SJ06081) or (SJ16902) or (SJ04608 and SJ04607) or (SJ20555) or (SJ18012 and SJ19615) or (SJ14946 and SJ14935) or (SJ18482) or (SJ16763 and SJ03827) or (SJ18427) or (SJ01732) or (SJ07195) or (SJ21191 and SJ07443) or (SJ13909) or (SJ21849) or (SJ20841) or (SJ11192) or (SJ08877) or (SJ18904) or (SJ11947) or (SJ06165) or (SJ20903) or (SJ16918) or (SJ13516) or (SJ14921) or (SJ21243) or (SJ06548) or (SJ07648) or (SJ07092 and SJ07093) or (SJ03827) or (SJ13311) or (SJ00813) or (SJ00668) or (SJ18012) or (SJ06392) or (SJ21191) or (SJ20359) or (SJ03509) or (SJ16431) or (SJ06769 and SJ04713) or (SJ21244) or (SJ08471) or (SJ14946) or (SJ14922) or (SJ07092) or (SJ07630) or (SJ11352 and SJ11351) or (SJ04713) or (SJ08878) or (SJ10746) or (SJ14946 and SJ14935 and SJ14936) or (SJ20060) or (SJ17737) or (SJ19097 and SJ18229) or (SJ04325) or (SJ13718) or (SJ21993) or (SJ09684 and SJ09340) or (SJ11352) or (SJ13515) or (SJ11351) or (SJ13152 and SJ16493) or (SJ14936) or (SJ14935) or (SJ10115 and SJ20839 and SJ00617 and SJ19722 and SJ09634 and SJ19717) or (SJ15976) or (SJ07093) or (SJ20685) or (SJ16763) or (SJ02638) or (SJ15900 and SJ15901 and SJ15902) or (SJ17670) or (SJ13910) or (SJ06769) or (SJ16762) or (SJ18765) or (SJ17527) or (SJ19935) or (SJ16268) or (SJ13878) or (SJ00763) or (SJ18580) or (SJ08037) or (SJ16215) or (SJ01558) or (SJ14679) or (SJ10986).
- cholest-4-en-3-one + 6 a reduced ferredoxin [iron-sulfur] cluster + 5 H+ + 3 dioxygen → (25S)-3-oxocholest-4-en-26-oate + 6 an oxidized ferredoxin [iron-sulfur] cluster + 4 H2O in the cytosol. cholest-4-en-3-one 26-monooxygenase, encoded by SJ20106.
- a (2R,3R)-dihydroflavonol + NADPH + H+ → a (2R,3S,4S)-leucoanthocyanidin + NADP+ in the cytosol. RXN-17678, encoded by SJ21972.
- D-threitol + NADP+ ⇌ D-erythrulose + NADPH + H+ in the cytosol. erythrulose reductase, encoded by (SJ15785) or (SJ12149).
- p-nitrophenyl-α-D-galactopyranoside + H2O → Galactose + 4-nitrophenol + H+ in the cytosol. alpha-galactosidase, encoded by (SJ02145) or (SJ05258) or (SJ02144) or (SJ02145 and SJ05258 and SJ02144) or (SJ02145 and SJ02144).
- a [DNA]-(3')-diphospho-(5')-guanosine + H2O → a [DNA]-nucleotide-3'-phosphate + GMP + 2 H+ in the cytosol. RXN-17912, encoded by (SJ07543 and SJ07544 and SJ05733) or (SJ07543) or (SJ07544 and SJ05733) or (SJ07378).
- an adenosine-5'-diphospho-5'-[DNA] + H2O → AMP + a 5'-phospho-[DNA] + 2 H+ in the cytosol. RXN-17913, encoded by (SJ07543 and SJ07544 and SJ05733) or (SJ07543) or (SJ07544 and SJ05733) or (SJ07378).
- an adenosine-5'-diphospho-5'-(ribonucleotide)-[DNA] + H2O → AMP + a 5'-phospho-(ribonucleotide)-[DNA] + 2 H+ in the cytosol. RXN-17914, encoded by (SJ07543 and SJ07544 and SJ05733) or (SJ07543) or (SJ07544 and SJ05733) or (SJ07378).
- guaosine-5'-diphospho-5'-[DNA] + H2O → 2 H+ + GMP + a 5'-phospho-[DNA] in the cytosol. RXN-17915, encoded by (SJ07543 and SJ07544 and SJ05733) or (SJ07543) or (SJ07544 and SJ05733) or (SJ07378).
- 2 2,6-dimethoxyphenol + dioxygen → 3,3',5,5'-tetramethoxydiphenoquinone + 2 H2O in the cytosol. hydroquinone:oxygen oxidoreductase, encoded by SJ20486.
- (R)-mandelonitrile + dioxygen → benzoyl cyanide + hydrogen peroxide in the cytosol. RXN-17966, encoded by (SJ06047 and SJ22552) or (SJ22552) or (SJ06047).
- diphosphate + ADP-D-ribose → ATP + D-ribose 5-phosphate + H+ in the cytosol. RXN-17997, encoded by SJ06120.
- carbonic acid ⇌ hydrogencarbonate + H+ in the cytosol. RXN-18031, no gene assigned.
- cyanate + hydrogencarbonate + 3 H+ → ammonium + 2 CO2 in the cytosol. Cyanate aminohydrolase, encoded by SJ02288.
- hydrogencarbonate ⇌ carbonate + H+ in the cytosol. RXN-18032, no gene assigned.
- 2 ATP + hydrogencarbonate + ammonia → 2 ADP + phosphate + carbamoyl phosphate + H+ in the cytosol. carbamoyl-phosphate synthase (ammonia), encoded by (SJ17851) or (SJ15949).
- carbamoyl phosphate + tobramycin + ATP + H2O → nebramycin 5' + AMP + diphosphate + phosphate + H+ in the cytosol. RXN-15284, encoded by SJ02092.
- carbamoyl phosphate + kanamycin A + ATP + H2O → 6''-O-carbamoylkanamycin A + AMP + diphosphate + phosphate + H+ in the cytosol. RXN-15285, encoded by SJ02092.
- carbamoyl phosphate + kanamycin B + ATP + H2O → 6''-O-carbamoylkanamycin B + AMP + diphosphate + phosphate + H+ in the cytosol. RXN-15287, encoded by SJ02092.
- carbamoyl phosphate → cyanate + phosphate + H+ in the cytosol. RXN-17753, no gene assigned.
- a 2-[(ω-methylsulfanyl)alkyl]malate ⇌ a 3-[(ω-methylsulfanyl)alkyl]malate in the cytosol. RXN-18196, encoded by SJ22396.
- 3-ethyl-2-oxosuccinate + H+ → 2-oxovalerate + CO2 in the cytosol. RXN-18211, no gene assigned.
- L-djenkolate + H2O → S-(sulfanylmethyl)-L-cysteine + pyruvate + ammonium in the cytosol. RXN-18212, encoded by (SJ06565) or (SJ03867) or (SJ20918) or (SJ08678 and SJ18200) or (SJ20949).